Pathway: Porphyrin metabolism - Arcobacter suis
KEGG pathway asui00860
Organism: Arcobacter suis (Prokaryotes > Bacteria > Campylobacterota > Arcobacter)
Derived from the reference map by orthology, which does not show that the pathway is active here.
Class: Metabolism > Metabolism of cofactors and vitamins

## Heme biosynthesis, plants and bacteria, glutamate => heme (module M00121, complete in this genome)
1. L-Glutamate => L-Glutamyl-tRNA(Glu). tRNA(Glu) + L-Glutamate + ATP <=> L-Glutamyl-tRNA(Glu) + Diphosphate + AMP (R05578, EC 6.1.1.17). Catalysed by glutamyl-tRNA synthetase: gltX1 (ASUIS_1314), gltX2 (ASUIS_0108).
2. L-Glutamyl-tRNA(Glu) => (S)-4-Amino-5-oxopentanoate. L-Glutamyl-tRNA(Glu) + NADPH + H+ <=> (S)-4-Amino-5-oxopentanoate + tRNA(Glu) + NADP+ (R04109, EC 1.2.1.70). Catalysed by glutamyl-tRNA reductase: hemA (ASUIS_0465).
3. (S)-4-Amino-5-oxopentanoate => 5-Aminolevulinate. 5-Aminolevulinate <=> (S)-4-Amino-5-oxopentanoate (R02272, EC 5.4.3.8). Catalysed by glutamate-1-semialdehyde 2,1-aminomutase: hemL (ASUIS_1145).
4. 5-Aminolevulinate => Porphobilinogen. 2 5-Aminolevulinate <=> Porphobilinogen + 2 H2O (R00036, EC 4.2.1.24). Catalysed by porphobilinogen synthase: hemB (ASUIS_1340).
5. Porphobilinogen => Hydroxymethylbilane. 4 Porphobilinogen + H2O <=> Hydroxymethylbilane + 4 Ammonia (R00084, EC 2.5.1.61). Catalysed by hydroxymethylbilane synthase: hemC (ASUIS_0358).
6. Hydroxymethylbilane => Uroporphyrinogen III. Hydroxymethylbilane <=> Uroporphyrinogen III + H2O (R03165, EC 4.2.1.75). Catalysed by uroporphyrinogen-III synthase: hemD (ASUIS_1286).
7. Uroporphyrinogen III => Coproporphyrinogen III. Uroporphyrinogen III <=> Coproporphyrinogen III + 4 CO2 (R03197, EC 4.1.1.37). Catalysed by uroporphyrinogen decarboxylase: hemE (ASUIS_2047).
8. Coproporphyrinogen III => Protoporphyrinogen IX. Coproporphyrinogen III + Oxygen <=> Protoporphyrinogen IX + 2 CO2 + 2 H2O (R03220, EC 1.3.3.3). Catalysed by coproporphyrinogen III oxidase: hemF (ASUIS_1543). Alternatively: Coproporphyrinogen III + 2 S-Adenosyl-L-methionine <=> Protoporphyrinogen IX + 2 CO2 + 2 L-Methionine + 2 5'-Deoxyadenosine (R06895, EC 1.3.98.3). Catalysed by oxygen-independent coproporphyrinogen III oxidase: hemN2 (ASUIS_1348).
9. Protoporphyrinogen IX => Protoporphyrin. Protoporphyrinogen IX + 3 Acceptor <=> Protoporphyrin + 3 Reduced acceptor (R12605, EC 1.3.99.-). Catalysed by protoporphyrinogen IX oxidase: ASUIS_0098.
10. Protoporphyrin => Heme. Protoporphyrin + Fe2+ <=> Heme + 2 H+ (R00310, EC 4.98.1.1). Catalysed by protoporphyrin/coproporphyrin ferrochelatase: hemH2 (ASUIS_1192), hemH1 (ASUIS_0647).

## Cobalamin biosynthesis, anaerobic, uroporphyrinogen III => sirohydrochlorin => cobyrinate a,c-diamide (module M00924, partly present)
1. Uroporphyrinogen III => Precorrin 2. 2 S-Adenosyl-L-methionine + Uroporphyrinogen III <=> 2 S-Adenosyl-L-homocysteine + Precorrin 2 (R03194, EC 2.1.1.107). Catalysed by uroporphyrin-III C-methyltransferase: cysG2 (ASUIS_1921), cysG1 (ASUIS_0438).
2. Precorrin 2 => Sirohydrochlorin. Reaction R03947. No gene is listed for this step.
3. Sirohydrochlorin => Cobalt-sirohydrochlorin. Sirohydrochlorin + Cobalt ion <=> Cobalt-sirohydrochlorin + 2 H+ (R05807, EC 4.99.1.3). Catalysed by sirohydrochlorin cobaltochelatase: cbiK (ASUIS_1427); sirohydrochlorin cobaltochelatase: ASUIS_1299.
4. Cobalt-sirohydrochlorin => Cobalt-factor III. Cobalt-sirohydrochlorin + S-Adenosyl-L-methionine <=> Cobalt-factor III + S-Adenosyl-L-homocysteine (R05808, EC 2.1.1.151). Catalysed by precorrin-2/cobalt-factor-2 C20-methyltransferase: cbiL (ASUIS_1426).
5. Cobalt-factor III => Cobalt-precorrin 4. S-Adenosyl-L-methionine + Cobalt-factor III + Reduced acceptor <=> S-Adenosyl-L-homocysteine + Cobalt-precorrin 4 + Acceptor (R11580, EC 2.1.1.272). Catalysed by precorrin-3B C17-methyltransferase / cobalt-factor III methyltransferase: cbiH (ASUIS_1436).
6. Cobalt-precorrin 4 => Cobalt-precorrin 5A. Cobalt-precorrin 4 + S-Adenosyl-L-methionine <=> Cobalt-precorrin 5A + S-Adenosyl-L-homocysteine (R05810, EC 2.1.1.271). Catalysed by precorrin-4/cobalt-precorrin-4 C11-methyltransferase: cbiF (ASUIS_1434).
7. Cobalt-precorrin 5A => Cobalt-precorrin 5B. Cobalt-precorrin 5A + H2O <=> Cobalt-precorrin 5B + Acetaldehyde (R07772, EC 3.7.1.12). Catalysed by cobalt-precorrin 5A hydrolase: cbiG (ASUIS_1435).
8. Cobalt-precorrin 5B => Cobalt-precorrin 6. Cobalt-precorrin 5B + S-Adenosyl-L-methionine <=> Cobalt-precorrin 6 + S-Adenosyl-L-homocysteine (R07773, EC 2.1.1.195). Catalysed by cobalt-precorrin-5B (C1)-methyltransferase: cbiD (ASUIS_1432).
9. Cobalt-precorrin 6 => Cobalt-dihydro-precorrin 6. Reaction R05812. No gene is listed for this step.
10. Cobalt-dihydro-precorrin 6 => Cobalt-precorrin 7. Cobalt-dihydro-precorrin 6 + S-Adenosyl-L-methionine <=> Cobalt-precorrin 7 + S-Adenosyl-L-homocysteine + CO2 (R07774, EC 2.1.1.196). Catalysed by precorrin-6B C5,15-methyltransferase / cobalt-precorrin-6B C5,C15-methyltransferase: cbiET (ASUIS_1433).
11. Cobalt-precorrin 7 => Cobalt-precorrin 8. Cobalt-precorrin 7 + S-Adenosyl-L-methionine <=> Cobalt-precorrin 8 + S-Adenosyl-L-homocysteine (R07775, EC 2.1.1.289). Catalysed by precorrin-6B C5,15-methyltransferase / cobalt-precorrin-6B C5,C15-methyltransferase: cbiET.
12. Cobalt-precorrin 8 <=> Cobyrinate (R05814, EC 5.4.99.60). Catalysed by precorrin-8X/cobalt-precorrin-8 methylmutase: cbiC (ASUIS_1430).
13. Cobyrinate => Cob(II)yrinate a,c diamide. Cobyrinate + 2 L-Glutamine + 2 ATP + 2 H2O <=> Cob(II)yrinate a,c diamide + 2 L-Glutamate + 2 ADP + 2 Orthophosphate (R05815, EC 6.3.5.11). Catalysed by cobyrinic acid a,c-diamide synthase: cbiA (ASUIS_1429).

## Cobalamin biosynthesis, cobyrinate a,c-diamide => cobalamin (module M00122, partly present)
1. Cob(II)yrinate a,c diamide => Adenosyl cobyrinate a,c diamide. Reaction R12184. No gene is listed for this step.
2. Adenosyl cobyrinate a,c diamide => Adenosyl cobyrinate hexaamide. Adenosyl cobyrinate a,c diamide + 4 L-Glutamine + 4 ATP + 4 H2O <=> Adenosyl cobyrinate hexaamide + 4 L-Glutamate + 4 Orthophosphate + 4 ADP (R05225, EC 6.3.5.10). Catalysed by adenosylcobyric acid synthase: cbiP (ASUIS_2412).
3. Adenosyl cobyrinate hexaamide => Adenosyl cobinamide. ATP + Adenosyl cobyrinate hexaamide + (R)-1-Aminopropan-2-ol <=> ADP + Orthophosphate + Adenosyl cobinamide (R07302, EC 6.3.1.10). Catalysed by adenosylcobinamide-phosphate synthase: cbiB (ASUIS_2410).
4. Adenosyl cobinamide => Adenosyl cobinamide phosphate. Adenosyl cobinamide + ATP <=> Adenosyl cobinamide phosphate + ADP (R05221, EC 2.7.1.156). Catalysed by adenosylcobinamide kinase / adenosylcobinamide-phosphate guanylyltransferase: cobU (ASUIS_2420). Alternatively: Adenosyl cobinamide + GTP <=> Adenosyl cobinamide phosphate + GDP (R06558, EC 2.7.1.156). Catalysed by adenosylcobinamide kinase / adenosylcobinamide-phosphate guanylyltransferase: cobU.
- Alternative to steps 3-4: Adenosyl cobyrinate hexaamide => Adenosyl cobinamide phosphate. Adenosyl cobyrinate hexaamide + D-1-Aminopropan-2-ol O-phosphate + ATP <=> Adenosyl cobinamide phosphate + ADP + Orthophosphate (R06529, EC 6.3.1.10). Catalysed by adenosylcobinamide-phosphate synthase: cbiB.
5. Adenosyl cobinamide phosphate => Adenosine-GDP-cobinamide. Adenosyl cobinamide phosphate + GTP <=> Adenosine-GDP-cobinamide + Diphosphate (R05222, EC 2.7.7.62). Catalysed by adenosylcobinamide kinase / adenosylcobinamide-phosphate guanylyltransferase: cobU.
6. New starting compound: Dimethylbenzimidazole => N1-(5-Phospho-alpha-D-ribosyl)-5,6-dimethylbenzimidazole. Reaction R04148. No gene is listed for this step.
7. N1-(5-Phospho-alpha-D-ribosyl)-5,6-dimethylbenzimidazole => alpha-Ribazole. Reaction R04594. No gene is listed for this step.
8. Adenosine-GDP-cobinamide + alpha-Ribazole => Cobamide coenzyme. Cobamide coenzyme + GMP <=> Adenosine-GDP-cobinamide + alpha-Ribazole (R05223, EC 2.7.8.26). Catalysed by adenosylcobinamide-GDP ribazoletransferase: cobS (ASUIS_2419).

## Cobalamin biosynthesis, aerobic, uroporphyrinogen III => precorrin 2 => cobyrinate a,c-diamide (module M00925, partly present)
1. Uroporphyrinogen III => Precorrin 2. Reaction R03194 (cysG2, cysG1), as in step 1 of module M00924.
2. Precorrin 2 => Precorrin 3A. S-Adenosyl-L-methionine + Precorrin 2 <=> S-Adenosyl-L-homocysteine + Precorrin 3A + H+ (R03948, EC 2.1.1.130). Catalysed by precorrin-2/cobalt-factor-2 C20-methyltransferase: cbiL.
3. Precorrin 3A => Precorrin 3B. Reaction R05217. No gene is listed for this step.
4. Precorrin 3B => Precorrin 4. S-Adenosyl-L-methionine + Precorrin 3B <=> S-Adenosyl-L-homocysteine + Precorrin 4 (R05180, EC 2.1.1.131). Catalysed by precorrin-3B C17-methyltransferase / cobalt-factor III methyltransferase: cbiH.
5. Precorrin 4 => Precorrin 5. S-Adenosyl-L-methionine + Precorrin 4 <=> S-Adenosyl-L-homocysteine + Precorrin 5 (R05181, EC 2.1.1.133). Catalysed by precorrin-4/cobalt-precorrin-4 C11-methyltransferase: cbiF.
6. Precorrin 5 => Precorrin 6X. Reaction R05219. No gene is listed for this step.
7. Precorrin 6X => Precorrin 6Y. Reaction R05150. No gene is listed for this step.
8. Precorrin 6Y => Precorrin 8X. 2 S-Adenosyl-L-methionine + Precorrin 6Y <=> 2 S-Adenosyl-L-homocysteine + Precorrin 8X + CO2 (R05149, EC 2.1.1.132). Catalysed by precorrin-6B C5,15-methyltransferase / cobalt-precorrin-6B C5,C15-methyltransferase: cbiET.
9. Precorrin 8X <=> Hydrogenobyrinate (R05177, EC 5.4.99.61). Catalysed by precorrin-8X/cobalt-precorrin-8 methylmutase: cbiC.
10. Hydrogenobyrinate => Hydrogenobyrinate a,c diamide. Hydrogenobyrinate + 2 L-Glutamine + 2 ATP + 2 H2O <=> Hydrogenobyrinate a,c diamide + 2 Orthophosphate + 2 L-Glutamate + 2 ADP (R05224, EC 6.3.5.9). Catalysed by cobyrinic acid a,c-diamide synthase: cbiA.
11. Hydrogenobyrinate a,c diamide => Cob(II)yrinate a,c diamide. Reaction R05227. No gene is listed for this step.

## Further reactions
- Coproporphyrin III => Fe-coproporphyrin III. Fe-coproporphyrin III + 2 H+ <=> Coproporphyrin III + Fe2+ (R11329, EC 4.99.1.9). Catalysed by protoporphyrin/coproporphyrin ferrochelatase: hemH2, hemH1.
- Uroporphyrinogen I => Coproporphyrinogen I. Uroporphyrinogen I <=> Coproporphyrinogen I + 4 CO2 (R04972, EC 4.1.1.37). Catalysed by uroporphyrinogen decarboxylase: hemE.
- Heme => Biliverdin-IX-delta + Fe2+. Heme + 3 Reduced acceptor + 3 Oxygen <=> Biliverdin-IX-delta + CO + Fe2+ + 3 Acceptor + 3 H2O (R11816, EC 1.14.99.58). Catalysed by heme oxygenase (biliverdin-IX-beta and delta-forming): ASUIS_1607.
- Heme => Biliverdin-IX-beta + Fe2+. Heme + 3 Reduced acceptor + 3 Oxygen <=> Biliverdin-IX-beta + CO + Fe2+ + 3 Acceptor + 3 H2O (R11817, EC 1.14.99.58). Catalysed by heme oxygenase (biliverdin-IX-beta and delta-forming): ASUIS_1607.
- L-Threonine O-3-phosphate => D-1-Aminopropan-2-ol O-phosphate. L-Threonine O-3-phosphate <=> D-1-Aminopropan-2-ol O-phosphate + CO2 (R06530, EC 4.1.1.81). Catalysed by threonine-phosphate decarboxylase: cobD (ASUIS_2418).

## Modules complete in this genome
- Heme biosynthesis, plants and bacteria, glutamate => heme (M00121)
